Organism: Neisseria brasiliensis. Proteins placed by automatic annotation (unreviewed entries).

Sub-pathway: phosphatidylethanolamine from CDP-diacylglycerol
Step 2 of 2: phosphatidylserine decarboxylase (EC 4.1.1.65). Genes: psd (GJU80_10545, A0A5Q3S1E8)
  a 1,2-diacyl-sn-glycero-3-phospho-L-serine + H(+) = a 1,2-diacyl-sn-glycero-3-phosphoethanolamine + CO2 [RHEA:20828]

Pathway: phosphatidylethanolamine biosynthesis (phospholipid metabolism) in Neisseria brasiliensis.
